A KEGG organism pathway
Organism: Podarcis muralis (common wall lizard) (Eukaryotes > Animals > Reptiles > Squamata)
The steps and any description are KEGG's general ones. This genome's genes are matched to them by orthology.

## Reactions
  Sulfate <=> Adenylyl sulfate. ATP + Sulfate <=> Diphosphate + Adenylyl sulfate (R00529, EC 2.7.7.4). Catalysed by 3'-phosphoadenosine 5'-phosphosulfate synthase: PAPSS2 (114597277), PAPSS1 (114603891).
  Adenylyl sulfate => 3'-Phosphoadenylyl sulfate. ATP + Adenylyl sulfate <=> ADP + 3'-Phosphoadenylyl sulfate (R00509, EC 2.7.1.25). Catalysed by 3'-phosphoadenosine 5'-phosphosulfate synthase: PAPSS2, PAPSS1.
  3'-Phosphoadenylyl sulfate => Adenylyl sulfate. 3'-Phosphoadenylyl sulfate + H2O <=> Adenylyl sulfate + Orthophosphate (R00508, EC 3.1.3.7). Catalysed by 3'(2'), 5'-bisphosphate nucleotidase: BPNT1 (114594654); Golgi-resident PAP phosphatase: BPNT2 (114607226).
  Sulfite => Sulfate. Sulfite + Oxygen + H2O <=> Sulfate + Hydrogen peroxide (R00533, EC 1.8.3.1). Catalysed by sulfite oxidase: SUOX (114587775).
  Hydrogen sulfide => S-Sulfanylglutathione. Hydrogen sulfide + Glutathione + Quinone <=> S-Sulfanylglutathione + Hydroquinone (R11929, EC 1.8.5.8). Catalysed by eukaryotic sulfide quinone oxidoreductase: SQOR (114584461).
  S-Sulfanylglutathione => Sulfite. S-Sulfanylglutathione + Oxygen + H2O <=> Glutathione + Sulfite (R08678, EC 1.13.11.18). Catalysed by sulfur dioxygenase: ETHE1 (114603420).
  Methanethiol => Hydrogen sulfide. Methanethiol + Oxygen + H2O <=> Hydrogen sulfide + Formaldehyde + Hydrogen peroxide (R01851, EC 1.8.3.4). Catalysed by methanethiol oxidase: 114586721, 114587104.
  Thiosulfate => Sulfite. Thiosulfate + Cyanide ion <=> Sulfite + Thiocyanate (R01931, EC 2.8.1.1). Catalysed by thiosulfate/3-mercaptopyruvate sulfurtransferase: MPST (114605287), TST (114605288).

This pathway is Sulfur metabolism - Podarcis muralis (common wall lizard).
KEGG pathway pmua00920
Class: Metabolism > Energy metabolism
